Organism: Centipeda periodontii DSM 2778. Proteins placed by automatic annotation (unreviewed entries).

Member: aldose 1-epimerase (EC 5.1.3.3). Genes: galM (HMPREF9081_0280, F5RJ45)
  alpha-D-glucose = beta-D-glucose [RHEA:10264]

Pathway: hexose metabolism (carbohydrate metabolism) in Centipeda periodontii DSM 2778.
